# Galactose metabolism - Quatrionicoccus australiensis
KEGG pathway qau00052
Organism: Quatrionicoccus australiensis (Prokaryotes > Bacteria > Betaproteobacteria > Quatrionicoccus)
Derived from the reference map by orthology, which does not show that the pathway is active here.
Class: Metabolism > Carbohydrate metabolism

[Reactions]
* UDP-alpha-D-galactose <=> UDP-glucose. UDP-glucose <=> UDP-alpha-D-galactose (R00291, EC 5.1.3.2). Catalysed by UDP-glucose 4-epimerase: galE (KI612_13365).
* D-Tagatose 6-phosphate <=> D-Tagatose 1,6-bisphosphate. D-Tagatose 6-phosphate + ATP <=> D-Tagatose 1,6-bisphosphate + ADP (R03236, EC 2.7.1.11). Catalysed by ATP-dependent phosphofructokinase / diphosphate-dependent phosphofructokinase: KI612_05625.
* D-Glucose 1-phosphate <=> UDP-glucose. UTP + D-Glucose 1-phosphate <=> Diphosphate + UDP-glucose (R00289, EC 2.7.7.9). Catalysed by UTP--glucose-1-phosphate uridylyltransferase: galU (KI612_12190).
* D-Glucose 1-phosphate <=> alpha-D-Glucose 6-phosphate (R00959, EC 5.4.2.2). Catalysed by phosphoglucomutase: pgm (KI612_13465); phosphomannomutase / phosphoglucomutase: KI612_13345.

[Compounds on the reference map, across all species]
UDP-glucose; D-Glucose; UDP-alpha-D-galactose; D-Fructose 6-phosphate; Sucrose; D-Fructose; D-Glucose 1-phosphate; Glycerone phosphate; Glycerol; D-Glyceraldehyde 3-phosphate; D-Galactose; myo-Inositol; D-Mannose; Lactose; alpha-D-Glucose; alpha-D-Galactose 1-phosphate; Raffinose; D-Glyceraldehyde; alpha-D-Glucose 6-phosphate; D-Sorbitol; D-Tagatose; D-Galactonate; alpha-D-Galactose; D-Tagatose 6-phosphate; D-Galactose 6-phosphate; N-Acetyl-D-galactosamine; 2-Dehydro-3-deoxy-D-galactonate; alpha-D-Galactosyl-(1->3)-1D-myo-inositol; 2-Dehydro-3-deoxy-6-phospho-D-galactonate; Stachyose; Galactitol; D-Galactosamine; D-Galactono-1,5-lactone; D-Galactono-1,4-lactone; UDP-alpha-D-galactofuranose; D-Tagatose 1,6-bisphosphate; Lactose 6'-phosphate; Melibiitol; Epimelibiose; 3-beta-D-Galactosyl-sn-glycerol; Melibiose; D-Gal alpha 1->6D-Gal alpha 1->6D-Glucose; Galactan; Galactitol 1-phosphate; N-Acetyl-D-galactosamine 6-phosphate; D-Galactosamine 6-phosphate

[Related pathways]
* Glycolysis / Gluconeogenesis; Pentose phosphate pathway; Pentose and glucuronate interconversions; Fructose and mannose metabolism; Amino sugar and nucleotide sugar metabolism
